A KEGG organism pathway
Organism: Xanthomonas citri subsp. citri 306 (Prokaryotes > Bacteria > other Gammaproteobacteria > Xanthomonas)
Genes are placed on KEGG's reference pathway by orthology. The organism may not use every step.

[Reaction sequence 1]
1) D-Fructose 6-phosphate => D-Glucosamine 6-phosphate. L-Glutamine + D-Fructose 6-phosphate <=> L-Glutamate + D-Glucosamine 6-phosphate (R00768, EC 2.6.1.16). Catalysed by glutamine---fructose-6-phosphate transaminase (isomerizing): J151_00836, J151_03823.
2) D-Glucosamine 6-phosphate <=> alpha-D-Glucosamine 1-phosphate. alpha-D-Glucosamine 1-phosphate <=> D-Glucosamine 6-phosphate (R02060, EC 5.4.2.10). Catalysed by phosphoglucosamine mutase: J151_02894.
3) alpha-D-Glucosamine 1-phosphate => N-Acetyl-alpha-D-glucosamine 1-phosphate. Acetyl-CoA + alpha-D-Glucosamine 1-phosphate <=> CoA + N-Acetyl-alpha-D-glucosamine 1-phosphate (R05332, EC 2.3.1.157). Catalysed by bifunctional UDP-N-acetylglucosamine pyrophosphorylase / glucosamine-1-phosphate N-acetyltransferase: J151_03830.
4) N-Acetyl-alpha-D-glucosamine 1-phosphate => UDP-N-acetyl-alpha-D-glucosamine. UTP + N-Acetyl-alpha-D-glucosamine 1-phosphate <=> Diphosphate + UDP-N-acetyl-alpha-D-glucosamine (R00416, EC 2.7.7.23). Catalysed by bifunctional UDP-N-acetylglucosamine pyrophosphorylase / glucosamine-1-phosphate N-acetyltransferase: J151_03830.
5) UDP-N-acetyl-alpha-D-glucosamine => UDP-N-acetyl-3-(1-carboxyvinyl)-D-glucosamine. Phosphoenolpyruvate + UDP-N-acetyl-alpha-D-glucosamine <=> UDP-N-acetyl-3-(1-carboxyvinyl)-D-glucosamine + Orthophosphate (R00660, EC 2.5.1.7). Catalysed by UDP-N-acetylglucosamine 1-carboxyvinyltransferase: J151_03150.
6) UDP-N-acetyl-3-(1-carboxyvinyl)-D-glucosamine => UDP-N-acetylmuramate. UDP-N-acetylmuramate + NAD+ <=> UDP-N-acetyl-3-(1-carboxyvinyl)-D-glucosamine + NADH + H+ (R03191, EC 1.3.1.98). Catalysed by UDP-N-acetylmuramate dehydrogenase: J151_01960. Alternatively: UDP-N-acetylmuramate + NADP+ <=> UDP-N-acetyl-3-(1-carboxyvinyl)-D-glucosamine + NADPH + H+ (R03192, EC 1.3.1.98). Catalysed by UDP-N-acetylmuramate dehydrogenase: J151_01960.

[Reaction sequence 2]
1) 1,6-Anhydro-N-acetyl-beta-muramate => N-Acetylmuramic acid 6-phosphate. ATP + 1,6-Anhydro-N-acetyl-beta-muramate + H2O <=> ADP + N-Acetylmuramic acid 6-phosphate (R12755, EC 2.7.1.170). Catalysed by anhydro-N-acetylmuramic acid kinase: J151_04078.
2) N-Acetylmuramic acid 6-phosphate => N-Acetylmuramate. N-Acetylmuramic acid 6-phosphate + H2O <=> N-Acetylmuramate + Orthophosphate (R11785, EC 3.1.3.105). Catalysed by N-acetyl-D-muramate 6-phosphate phosphatase: J151_02548.
3) N-Acetylmuramate => N-Acetylmuramic acid alpha-1-phosphate. N-Acetylmuramate + ATP <=> N-Acetylmuramic acid alpha-1-phosphate + ADP (R11024, EC 2.7.1.221). Catalysed by N-acetylmuramate 1-kinase: J151_03139.
4) N-Acetylmuramic acid alpha-1-phosphate => UDP-N-acetylmuramate. N-Acetylmuramic acid alpha-1-phosphate + UTP <=> UDP-N-acetylmuramate + Diphosphate (R11025, EC 2.7.7.99). Catalysed by N-acetyl-alpha-D-muramate 1-phosphate uridylyltransferase: J151_03140.

[Reaction sequence 3]
1) alpha-D-Glucose => alpha-D-Glucose 6-phosphate. ATP + alpha-D-Glucose <=> ADP + alpha-D-Glucose 6-phosphate (R01786, EC 2.7.1.2). Catalysed by glucokinase: J151_02229, J151_03256, J151_03302.
2) alpha-D-Glucose 6-phosphate <=> D-Glucose 1-phosphate. D-Glucose 1-phosphate <=> alpha-D-Glucose 6-phosphate (R00959, EC 5.4.2.2). Catalysed by phosphomannomutase / phosphoglucomutase: J151_03764, J151_04091.
3) D-Glucose 1-phosphate <=> UDP-glucose. UTP + D-Glucose 1-phosphate <=> Diphosphate + UDP-glucose (R00289, EC 2.7.7.9). Catalysed by UTP--glucose-1-phosphate uridylyltransferase: J151_02464.

[Reaction sequence 4]
1) D-Fructose 6-phosphate <=> D-Mannose 6-phosphate. D-Mannose 6-phosphate <=> D-Fructose 6-phosphate (R00772, EC 5.3.1.8). Catalysed by mannose-1-phosphate guanylyltransferase / mannose-6-phosphate isomerase: J151_03765.
2) D-Mannose 6-phosphate <=> D-Mannose 1-phosphate (R01818, EC 5.4.2.8). Catalysed by phosphomannomutase / phosphoglucomutase: J151_03764, J151_04091.
3) D-Mannose 1-phosphate <=> GDP-mannose. GTP + D-Mannose 1-phosphate <=> Diphosphate + GDP-mannose (R00885, EC 2.7.7.13). Catalysed by mannose-1-phosphate guanylyltransferase / mannose-6-phosphate isomerase: J151_03765.

[Reaction sequence 5]
1) UDP-glucose => UDP-glucuronate. UDP-glucose + H2O + 2 NAD+ <=> UDP-glucuronate + 2 NADH + 2 H+ (R00286, EC 1.1.1.22). Catalysed by UDPglucose 6-dehydrogenase: J151_01704, J151_03766.
2) UDP-glucuronate <=> UDP-D-galacturonate (R01385, EC 5.1.3.6). Catalysed by UDP-glucuronate 4-epimerase: J151_04087.

[Reaction sequence 6]
1) UDP-glucose <=> UDP-alpha-D-galactose (R00291, EC 5.1.3.2). Catalysed by UDP-glucose 4-epimerase: J151_03920.
2) UDP-alpha-D-galactose <=> UDP-alpha-D-galactofuranose (R00505, EC 5.4.99.9). Catalysed by UDP-galactopyranose mutase: J151_03922.

[Further reactions]
* UDP-N-acetyl-alpha-D-glucosamine <=> UDP-N-acetyl-D-mannosamine (R00420, EC 5.1.3.14). Catalysed by UDP-N-acetylglucosamine 2-epimerase (non-hydrolysing): J151_00156.
* N-Acetyl-D-glucosamine 6-phosphate => D-Glucosamine 6-phosphate. N-Acetyl-D-glucosamine 6-phosphate + H2O <=> D-Glucosamine 6-phosphate + Acetate (R02059, EC 3.5.1.25). Catalysed by N-acetylglucosamine-6-phosphate deacetylase: J151_00837.
* N-Acetyl-D-glucosamine => N-Acetyl-alpha-D-glucosamine 1-phosphate. N-Acetyl-D-glucosamine + ATP <=> N-Acetyl-alpha-D-glucosamine 1-phosphate + ADP (R08968, EC 2.7.1.162, 2.7.1.-). Catalysed by N-acetylmuramate 1-kinase: J151_03139.
* Chitobiose => N-Acetyl-D-glucosamine. Chitobiose + H2O <=> 2 N-Acetyl-D-glucosamine (R00022, EC 3.2.1.52). Catalysed by beta-N-acetylhexosaminidase: J151_01478; hexosaminidase: J151_03260.
* alpha-D-Glucose 6-phosphate <=> beta-D-Fructose 6-phosphate (R02740, EC 5.3.1.9). Catalysed by glucose-6-phosphate isomerase: J151_01945.
* alpha-D-Glucose 6-phosphate <=> D-Fructose 6-phosphate (R13199, EC 5.3.1.9). Catalysed by glucose-6-phosphate isomerase: J151_01945.
* D-Glucose 1-phosphate => dTDP-glucose. dTTP + D-Glucose 1-phosphate <=> Diphosphate + dTDP-glucose (R02328, EC 2.7.7.24). Catalysed by glucose-1-phosphate thymidylyltransferase: J151_03769.
* 1,4-beta-D-Xylan => D-Xylose. D-Xylose + 1,4-beta-D-Xylan <=> 1,4-beta-D-Xylan + H2O (R01433, EC 3.2.1.37). Catalysed by xylan 1,4-beta-xylosidase: J151_01417, J151_04234, J151_04365, J151_04413.
* UDP-L-arabinose <=> UDP-L-arabinofuranose (R09009, EC 5.4.99.9). Catalysed by UDP-galactopyranose mutase: J151_03922.
* Arabinan => L-Arabinose. Arabinan + H2O <=> Arabinan + L-Arabinose (R01762, EC 3.2.1.55). Catalysed by alpha-L-arabinofuranosidase: J151_01428.
* D-Mannose => D-Mannose 6-phosphate. Protein N(pi)-phospho-L-histidine + D-Mannose <=> Protein histidine + D-Mannose 6-phosphate (R02630, EC 2.7.1.191). Catalysed by mannose PTS system EIIA component: J151_03162.
* D-Fructose => D-Fructose 6-phosphate. ATP + D-Fructose <=> ADP + D-Fructose 6-phosphate (R00760, EC 2.7.1.4). Catalysed by fructokinase: J151_01710.

[Compounds on the reference map, across all species]
UDP-glucose; D-Glucose; UDP-N-acetyl-alpha-D-glucosamine; UDP-alpha-D-galactose; D-Fructose 6-phosphate; D-Fructose; GDP-mannose; D-Glucose 1-phosphate; CMP-N-acetylneuraminate; N-Acetyl-D-glucosamine; D-Mannose; UDP-glucuronate; D-Xylose; UDP-D-xylose; D-Glucuronate; UDP-N-acetyl-D-galactosamine; D-Arabinose; L-Arabinose; alpha-D-Glucose; N-Acetylneuraminate; D-Mannose 6-phosphate; GDP-L-fucose; D-Glucosamine; D-Galacturonate; D-Glucosamine 6-phosphate; N-Acetyl-D-glucosamine 6-phosphate; GDP-glucose; alpha-D-Galactose 1-phosphate; Chitin; ADP-glucose; CDP-glucose; UDP-D-galacturonate; D-Mannose 1-phosphate; N-Acetyl-D-mannosamine; alpha-D-Glucose 6-phosphate; Pectin; Chitosan; UDP-L-arabinose; GDP-D-mannuronate; alpha-D-Galactose; Ferricytochrome b5; Ferrocytochrome b5; L-Fucose; UDP-N-acetylmuramate; N-Acetyl-D-galactosamine; UDP-N-acetyl-D-mannosamine; CDP-4-dehydro-6-deoxy-D-glucose; GDP-4-dehydro-6-deoxy-D-mannose; UDP-apiose; Chitobiose; CDP-abequose; UDP-L-rhamnose; GDP-L-galactose; 1,4-beta-D-Xylan; Arabinan; N-Acetylmuramate; GDP-6-deoxy-D-talose; L-Fucose 1-phosphate; GDP-6-deoxy-D-mannose; N-Glycoloyl-neuraminate; CDP-3,6-dideoxy-D-glucose; CDP-3,6-dideoxy-D-mannose; CMP-N-glycoloylneuraminate; UDP-alpha-D-galactofuranose; beta-L-Arabinose 1-phosphate; 1-Phospho-alpha-D-galacturonate; UDP-4-dehydro-6-deoxy-D-glucose; N-Acetyl-D-mannosamine 6-phosphate; CDP-4-dehydro-3,6-dideoxy-D-glucose; N-Acetyl-alpha-D-glucosamine 1-phosphate; UDP-N-acetyl-2-amino-2-deoxy-D-glucuronate; UDP-2-acetamido-4-dehydro-2,6-dideoxyglucose; UDP-2-acetamido-4-amino-2,4,6-trideoxy-alpha-D-glucose; UDP-N-acetyl-3-(1-carboxyvinyl)-D-glucosamine; D-Glucuronate 1-phosphate; D-Glucosaminide; alpha-D-Glucosamine 1-phosphate; UDP-N-acetyl-D-mannosaminouronate; N-Acetylneuraminate 9-phosphate; D-Galactosamine 6-phosphate; UDP-6-sulfoquinovose; UDP-N-acetyl-D-galactosaminuronic acid; GDP-L-gulose; UDP-L-Ara4N; UDP-L-Ara4FN; UDP-L-Ara4O; Undecaprenyl phosphate alpha-L-Ara4FN; Undecaprenyl phosphate alpha-L-Ara4N; alpha-D-Arabinopyranose 1-phosphate; N-Acetylmuramic acid 6-phosphate; GDP-D-arabinopyranose; CDP-4-dehydro-3,6-dideoxy-D-glucose epimer; CDP-ascarylose; UDP-4-keto-rhamnose; N-Acetyl-alpha-D-galactosamine 1-phosphate; UDP-L-arabinofuranose; UDP-2,3-diacetamido-2,3-dideoxy-alpha-D-glucuronate; UDP-2,3-diacetamido-2,3-dideoxy-alpha-D-mannuronate; 1,6-Anhydro-N-acetyl-beta-muramate; UDP-2-acetamido-2,6-dideoxy-beta-L-arabino-hexos-4-ulose; UDP-4-amino-4,6-dideoxy-N-acetyl-beta-L-altrosamine; UDP-2,4-bis(acetamido)-2,4,6-trideoxy-beta-L-altropyranose; 2,4-Bis(acetamido)-2,4,6-trideoxy-beta-L-altropyranose; Pseudaminic acid; CMP-pseudaminic acid; UDP-N,N'-diacetylbacillosamine; UDP-2-acetamido-3-amino-2,3-dideoxy-alpha-D-glucuronate; UDP-2-acetamido-2-deoxy-alpha-D-ribo-hex-3-uluronate; N,N'-Diacetyllegionaminate; CMP-N,N'-diacetyllegionaminate; 2,4-Diacetamido-2,4,6-trideoxy-D-mannopyranose; GDP-4-amino-4,6-dideoxy-alpha-D-mannose; GDP-4-acetamido-4,6-dideoxy-alpha-D-mannose; 3-Deoxy-D-glycero-D-galacto-non-2-ulopyranosonate; N-Acetylmuramic acid alpha-1-phosphate; 3-Deoxy-D-glycero-D-galacto-non-2-ulopyranosonate 9-phosphate; CMP-3-deoxy-D-glycero-D-galacto-non-2-ulopyranosonate; alpha-D-Galactosamine 1-phosphate

This pathway is Amino sugar and nucleotide sugar metabolism - Xanthomonas citri subsp. citri 306.
KEGG pathway xct00520
Class: Metabolism > Carbohydrate metabolism

[Modules complete in this genome]
* UDP-Glc biosynthesis, Glc => UDP-Glc (M00549)
* UDP-GlcNAc biosynthesis, prokaryotes, Fru-6P => UDP-GlcNAc (M00909)
* UDP-MurNAc biosynthesis, Fru-6P => UDP-MurNAc (M00995)
* UDP-GlcA/GalA biosynthesis, UDP-Glc => UDP-GlcA => UDP-GalA (M00999)
* UDP-MurNAc biosynthesis, anhMurNAc => UDP-MurNAc (M00996)
* UDP-Galf biosynthesis, UDP-Glc => UDP-Galf (M01004)
* GDP-Man biosynthesis, Fru-6P => GDP-Man (M01000)

[Related pathways]
* Glycolysis / Gluconeogenesis; Pentose and glucuronate interconversions; Fructose and mannose metabolism; Galactose metabolism; Ascorbate and aldarate metabolism; Starch and sucrose metabolism; Polyketide sugar unit biosynthesis; Acarbose and validamycin biosynthesis; Lipopolysaccharide biosynthesis; Peptidoglycan biosynthesis
